Pathway: Sulfur relay system - Nibricoccus aquaticus HZ-65
KEGG pathway vbh04122
Organism: Nibricoccus aquaticus HZ-65 (Prokaryotes > Bacteria > Verrucomicrobiota > Nibricoccus)
Projected from a reference pathway through KEGG orthologs, so not all of it need apply to this organism.
Class: Genetic Information Processing > Folding, sorting and degradation

## Interactions and regulation (reference wiring, genes placed by orthology)
Key: -> activation, -| inhibition, => induced expression, =| repressed expression, --- binding, -+- dissociation, ..> indirect effect, -/- lost interaction, ... state change.
CMV30_15430 [iscS] -> CMV30_15685 [TST]
CMV30_09555 [moaD] --- CMV30_16180 [moeZR]
CMV30_09555 [moaD] -> CMV30_07025 [MOCS2B]
CMV30_15430 [iscS] -> CMV30_16180 [moeZR]

## Genes
CMV30_15430: cysteine desulfurase [K04487; EC 2.8.1.7]
CMV30_15685: sulfurtransferase [K01011; EC 2.8.1.1, 2.8.1.2]
CMV30_05135: tRNA 2-thiouridine(34) synthase MnmA [K00566; EC 2.8.1.13]
CMV30_07025: molybdopterin-converting factor chain 2 [K03635; EC 2.8.1.12]
moaA (CMV30_14730): GTP 3',8-cyclase MoaA [K03639; EC 4.1.99.22]
CMV30_09555: molybdopterin synthase sulfur carrier subunit [K03636]
CMV30_16180: molybdenum cofactor biosynthesis protein MoeB [K21147; EC 2.7.7.80, 2.7.7.-, 2.8.1.11, 2.8.1.-]
moaC (CMV30_09560): cyclic pyranopterin monophosphate synthase MoaC [K03637; EC 4.6.1.17]
CMV30_00240: molybdopterin adenylyltransferase [K03831; EC 2.7.7.75]
thiS (CMV30_14510): thiamine biosynthesis protein ThiS [K03154]
